A KEGG organism pathway
Organism: Metallosphaera cuprina (Prokaryotes > Archaea > Thermoproteota > Metallosphaera)
Projected from a reference pathway through KEGG orthologs, so not all of it need apply to this organism.

## Reactions
* Ammonia => L-Glutamine. ATP + L-Glutamate + Ammonia <=> ADP + Orthophosphate + L-Glutamine (R00253, EC 6.3.1.2). Catalysed by glutamine synthetase: Mcup_0617, Mcup_1501.
* L-Glutamate <=> Ammonia. L-Glutamate + NAD+ + H2O <=> 2-Oxoglutarate + Ammonia + NADH + H+ (R00243, EC 1.4.1.3). Catalysed by glutamate dehydrogenase (NAD(P)+): Mcup_0214.
* L-Glutamate <=> Ammonia. L-Glutamate + NADP+ + H2O <=> 2-Oxoglutarate + Ammonia + NADPH + H+ (R00248, EC 1.4.1.3). Catalysed by glutamate dehydrogenase (NAD(P)+): Mcup_0214.
* CO2 => HCO3-. HCO3- + H+ <=> CO2 + H2O (R10092, EC 4.2.1.1). Catalysed by carbonic anhydrase: Mcup_1687.

The pathway described above: Nitrogen metabolism - Metallosphaera cuprina
KEGG pathway mcn00910
Class: Metabolism > Energy metabolism
